Nucleotide metabolism > pyrimidines > catabolism
Oryza sativa ssp. indica, MapMan bin assignment (PLAZA 5.0)

Identifier: 6.2.4
Parent bin: Nucleotide metabolism > pyrimidines
Child terms with annotated genes: Nucleotide metabolism > pyrimidines > catabolism > 5'-nucleotidase (1); Nucleotide metabolism > pyrimidines > catabolism > cytidine deaminase (2); Nucleotide metabolism > pyrimidines > catabolism > dihydropyrimidine dehydrogenase (PYD1) (1); Nucleotide metabolism > pyrimidines > catabolism > dihydopyrimidine aminohydrolase (PYD2) (1); Nucleotide metabolism > pyrimidines > catabolism > beta-ureidopropionase (PYD3) (1); Nucleotide metabolism > pyrimidines > catabolism > alanine aminotransferase (PYD4) (3); Nucleotide metabolism > pyrimidines > catabolism > pseudouridine catabolic pathway (2)

Nucleotide metabolism > pyrimidines > catabolism > 5'-nucleotidase (1):
OsR498G0306671900.01

Nucleotide metabolism > pyrimidines > catabolism > cytidine deaminase (2):
OsR498G0101875000.01, OsR498G0612927300.01

Nucleotide metabolism > pyrimidines > catabolism > dihydropyrimidine dehydrogenase (PYD1) (1):
OsR498G0204727800.01

Nucleotide metabolism > pyrimidines > catabolism > dihydopyrimidine aminohydrolase (PYD2) (1):
- OsR498G0102176900.01

Nucleotide metabolism > pyrimidines > catabolism > beta-ureidopropionase (PYD3) (1):
OsR498G0714317800.01

Nucleotide metabolism > pyrimidines > catabolism > alanine aminotransferase (PYD4) (3):
- OsR498G0511033800.01
- OsR498G0305904400.01
- OsR498G0305305900.01

Nucleotide metabolism > pyrimidines > catabolism > pseudouridine catabolic pathway (2):
- OsR498G0509888600.01
- OsR498G0816418200.01
